Organism: Sphingomonas jatrophae. Proteins placed by automatic annotation (unreviewed entries).

Sub-pathway: 5-aminolevulinate from glycine
Step 1 of 1: 5-aminolevulinate synthase (EC 2.3.1.37). Genes: SAMN05192580_1120 (A0A1I6JZB1)
  succinyl-CoA + glycine + H(+) = 5-aminolevulinate + CO2 + CoA [RHEA:12921]

Sub-pathway: coproporphyrinogen-III from 5-aminolevulinate
Step 1 of 4: porphobilinogen synthase (EC 4.2.1.24). Genes: SAMN05192580_0823 (A0A1I6JT53)
  2 5-aminolevulinate = porphobilinogen + 2 H2O + H(+) [RHEA:24064]
Step 2 of 4: hydroxymethylbilane synthase (EC 2.5.1.61). Genes: SAMN05192580_3665 (A0A1I6M8E7)
  4 porphobilinogen + H2O = hydroxymethylbilane + 4 NH4(+) [RHEA:13185]
Step 4 of 4: uroporphyrinogen decarboxylase (EC 4.1.1.37). Genes: hemE (SAMN05192580_3054, A0A1I6LNM9)
  uroporphyrinogen III + 4 H(+) = coproporphyrinogen III + 4 CO2 [RHEA:19865]

Sub-pathway: protoporphyrin-IX from protoporphyrinogen-IX
Step 1 of 1. Genes: SAMN05192580_3055 (A0A1I6LNX8)
  protoporphyrinogen IX + 3 A = protoporphyrin IX + 3 AH2 [RHEA:62000]

Pathway: protoporphyrin-IX biosynthesis (porphyrin-containing compound metabolism) in Sphingomonas jatrophae.
